L-threonine degradation via oxydo-reductase pathway in Microlunatus kandeliicorticis

Class: Amino-acid degradation. Proteins placed by automatic annotation (unreviewed entries).

Sub-pathway: glycine from L-threonine
Step 1 of 2: L-threonine 3-dehydrogenase (EC 1.1.1.103). Genes: tdh (FHX74_002435, A0A7W3IT77)
  L-threonine + NAD(+) = (2S)-2-amino-3-oxobutanoate + NADH + H(+) [RHEA:13161]
Step 2 of 2: glycine C-acetyltransferase (EC 2.3.1.29). Genes: kbl (FHX74_002434, A0A7W3ITD3)
  glycine + acetyl-CoA = (2S)-2-amino-3-oxobutanoate + CoA [RHEA:20736]
